Prephenate biosynthesis in Achromobacter insolitus

Class: Metabolic intermediate biosynthesis. Proteins placed by automatic annotation (unreviewed entries).

Sub-pathway: prephenate from chorismate
Step 1 of 1: chorismate mutase (EC 5.4.99.5); prephenate dehydratase (EC 4.2.1.51). Genes: pheA_2 (LMG6000_05496, A0A6S7F8Z4)
  chorismate = prephenate [RHEA:13897]
  prephenate + H(+) = 3-phenylpyruvate + CO2 + H2O [RHEA:21648]
